A KEGG organism pathway
Organism: Pseudonocardia dioxanivorans (Prokaryotes > Bacteria > Actinomycetota > Pseudonocardia)
The steps and any description are KEGG's general ones. This genome's genes are matched to them by orthology.

## Reactions
Formaldehyde => Formate. Formaldehyde + NAD+ + H2O <=> Formate + NADH + H+ (R00604, EC 1.2.1.46). Catalysed by glutathione-independent formaldehyde dehydrogenase: Psed_3460.
1,2-Dichloroethane => 2-Chloroethanol. 1,2-Dichloroethane + H2O <=> 2-Chloroethanol + Hydrochloric acid (R05284, EC 3.8.1.5). Catalysed by haloalkane dehalogenase: Psed_4309, Psed_5292, Psed_4195.
2-Chloroethanol => Chloroacetaldehyde. 2-Chloroethanol + 2 Ferricytochrome c <=> Chloroacetaldehyde + 2 Ferrocytochrome c + 2 H+ (R05285, EC 1.1.2.8). Catalysed by alcohol dehydrogenase (cytochrome c): Psed_0735.
Chloroacetaldehyde => Chloroacetic acid. Chloroacetaldehyde + NAD+ + H2O <=> Chloroacetic acid + NADH + H+ (R05286, EC 1.2.1.3). Catalysed by aldehyde dehydrogenase (NAD+): Psed_1800, Psed_1899, Psed_2161.
Chloroacetic acid => Glycolate. Chloroacetic acid + H2O <=> Glycolate + Hydrochloric acid (R05287, EC 3.8.1.2). Catalysed by 2-haloacid dehalogenase: Psed_1297, Psed_0128, Psed_1904, Psed_2664, Psed_3425.
trans-1,3-Dichloropropene => trans-3-Chloro-2-propene-1-ol. trans-1,3-Dichloropropene + H2O <=> trans-3-Chloro-2-propene-1-ol + Hydrochloric acid (R05367, EC 3.8.1.5). Catalysed by haloalkane dehalogenase: Psed_4309, Psed_5292, Psed_4195.
trans-3-Chloro-2-propene-1-ol => trans-3-Chloroallyl aldehyde. trans-3-Chloro-2-propene-1-ol + NAD+ <=> trans-3-Chloroallyl aldehyde + NADH + H+ (R05233, EC 1.1.1.1). Catalysed by alcohol dehydrogenase: Psed_5866; alcohol dehydrogenase, propanol-preferring: Psed_4985.
trans-3-Chloroallyl aldehyde => trans-3-Chloroacrylic acid. trans-3-Chloroallyl aldehyde + H2O <=> trans-3-Chloroacrylic acid + 2 H+ (R05237, EC 1.2.1.3). Catalysed by aldehyde dehydrogenase (NAD+): Psed_1800, Psed_1899, Psed_2161.
cis-1,3-Dichloropropene => cis-3-Chloro-2-propene-1-ol. cis-1,3-Dichloropropene + H2O <=> cis-3-Chloro-2-propene-1-ol + Hydrochloric acid (R05368, EC 3.8.1.5). Catalysed by haloalkane dehalogenase: Psed_4309, Psed_5292, Psed_4195.
cis-3-Chloro-2-propene-1-ol => cis-3-Chloroallyl aldehyde. cis-3-Chloro-2-propene-1-ol + NAD+ <=> cis-3-Chloroallyl aldehyde + NADH + H+ (R05234, EC 1.1.1.1). Catalysed by alcohol dehydrogenase: Psed_5866; alcohol dehydrogenase, propanol-preferring: Psed_4985.
cis-3-Chloroallyl aldehyde => cis-3-Chloroacrylic acid. cis-3-Chloroallyl aldehyde + H2O <=> cis-3-Chloroacrylic acid + 2 H+ (R05238, EC 1.2.1.3). Catalysed by aldehyde dehydrogenase (NAD+): Psed_1800, Psed_1899, Psed_2161.

Name of this pathway: Chloroalkane and chloroalkene degradation - Pseudonocardia dioxanivorans
KEGG pathway pdx00625
Class: Metabolism > Xenobiotics biodegradation and metabolism
